Peptidoglycan biosynthesis in Tangfeifania diversioriginum

Class: Cell wall biogenesis. Proteins placed by automatic annotation (unreviewed entries).

Member: D-alanine--D-alanine ligase (EC 6.3.2.4). Genes: ddl (SAMN05444280_11493, A0A1M6HUC5)
  2 D-alanine + ATP = D-alanyl-D-alanine + ADP + phosphate + H(+) [RHEA:11224]
Member: UDP-N-acetylmuramate dehydrogenase (EC 1.3.1.98). Genes: murB (SAMN05444280_10331, A0A1M6BUI1)
  UDP-N-acetyl-alpha-D-muramate + NADP(+) = UDP-N-acetyl-3-O-(1-carboxyvinyl)-alpha-D-glucosamine + NADPH + H(+) [RHEA:12248]
Member: glutamate racemase (EC 5.1.1.3). Genes: murI (SAMN05444280_12436, A0A1M6KRZ8)
  L-glutamate = D-glutamate [RHEA:12813]
Member: UDP-N-acetylmuramoyl-L-alanine--D-glutamate ligase (EC 6.3.2.9). Genes: murD (SAMN05444280_10124, A0A1M6A1R5)
  UDP-N-acetyl-alpha-D-muramoyl-L-alanine + D-glutamate + ATP = UDP-N-acetyl-alpha-D-muramoyl-L-alanyl-D-glutamate + ADP + phosphate + H(+) [RHEA:16429]
Member: UDP-N-acetylglucosamine 1-carboxyvinyltransferase (EC 2.5.1.7). Genes: murA (SAMN05444280_13924, A0A1M6N553)
  phosphoenolpyruvate + UDP-N-acetyl-alpha-D-glucosamine = UDP-N-acetyl-3-O-(1-carboxyvinyl)-alpha-D-glucosamine + phosphate [RHEA:18681]
Member: UDP-N-acetylmuramate--L-alanine ligase (EC 6.3.2.8). Genes: murC (SAMN05444280_10121, A0A1M6A1M9)
  UDP-N-acetyl-alpha-D-muramate + L-alanine + ATP = UDP-N-acetyl-alpha-D-muramoyl-L-alanine + ADP + phosphate + H(+) [RHEA:23372]
Member: UDP-N-acetylmuramoyl-L-alanyl-D-glutamate--2,6-diaminopimelate ligase (EC 6.3.2.13). Genes: murE (SAMN05444280_10126, A0A1M6A1U7)
  UDP-N-acetyl-alpha-D-muramoyl-L-alanyl-D-glutamate + meso-2,6-diaminopimelate + ATP = UDP-N-acetyl-alpha-D-muramoyl-L-alanyl-gamma-D-glutamyl-meso-2,6-diaminopimelate + ADP + phosphate + H(+) [RHEA:23676]
Member: UDP-N-acetylmuramoyl-tripeptide--D-alanyl-D-alanine ligase (EC 6.3.2.10). Genes: murF (SAMN05444280_1479, A0A1M6NVT7)
  D-alanyl-D-alanine + UDP-N-acetyl-alpha-D-muramoyl-L-alanyl-gamma-D-glutamyl-meso-2,6-diaminopimelate + ATP = UDP-N-acetyl-alpha-D-muramoyl-L-alanyl-gamma-D-glutamyl-meso-2,6-diaminopimeloyl-D-alanyl-D-alanine + ADP + phosphate + H(+) [RHEA:28374]
Member: phospho-N-acetylmuramoyl-pentapeptide-transferase (EC 2.7.8.13). Genes: mraY (SAMN05444280_10125, A0A1M6A1V5)
  UDP-N-acetyl-alpha-D-muramoyl-L-alanyl-gamma-D-glutamyl-meso-2,6-diaminopimeloyl-D-alanyl-D-alanine + di-trans,octa-cis-undecaprenyl phosphate = di-trans,octa-cis-undecaprenyl diphospho-N-acetyl-alpha-D-muramoyl-L-alanyl-D-glutamyl-meso-2,6-diaminopimeloyl-D-alanyl-D-alanine + UMP [RHEA:28386]
Member: undecaprenyldiphospho-muramoylpentapeptide beta-N-acetylglucosaminyltransferase (EC 2.4.1.227). Genes: murG (SAMN05444280_10122, A0A1M6A1K4)
  di-trans,octa-cis-undecaprenyl diphospho-N-acetyl-alpha-D-muramoyl-L-alanyl-D-glutamyl-meso-2,6-diaminopimeloyl-D-alanyl-D-alanine + UDP-N-acetyl-alpha-D-glucosamine = di-trans,octa-cis-undecaprenyl diphospho-[N-acetyl-alpha-D-glucosaminyl-(1->4)]-N-acetyl-alpha-D-muramoyl-L-alanyl-D-glutamyl-meso-2,6-diaminopimeloyl-D-alanyl-D-alanine + UDP + H(+) [RHEA:31227]
